Peptidoglycan biosynthesis in Candidatus Campylobacter infans
Subsystem of 2561898.4 (emmamglass/ProbioticsAndWomensHealth), a genome-scale metabolic model of Candidatus Campylobacter infans. It holds 8 reactions and 7 genes.
The model file names no subsystems; reactions are grouped by the subsystem or pathway that their identifiers have in BiGG, VMH, KEGG or MetaCyc, so a group may be only a fragment of its pathway.
Identifiers like psed:DM292_00360 are KEGG genes, often of other species, which seem to stand in for this genome's matching genes.

reaction | equation | compartment | EC | gene rule | PMID
Undecaprenyl-diphosphate phosphohydrolase | Bactoprenyl diphosphate + H2O => Undecaprenylphosphate + Phosphate + 2 H+ | cytosol | 3.6.1.27 | psed:DM292_00360 or cff:CFF8240_1235 | -
Udpmurac(Oyl-L-Ala-D-Gamma-Glu-L-Lys-D-Ala-D-Ala):Undecaprenyl-Phosphate Phospho-N-Acetylmuramoyl-Pentapeptide-Transferase | UDPMurAc(oyl-L-Ala-D-gamma-Glu-L-Lys-D-Ala-D-Ala) + Undecaprenylphosphate <=> MurAc(oyl-L-Ala-D-gamma-Glu-L-Lys-D-Ala-D-Ala)-diphospho- undecaprenol + UMP | cytosol | 2.7.8.13 | cff:CFF8240_1359 | -
Udp-N-Acetylmuramoyl-L-Alanyl-Gamma-D-Glutamyl-Meso-2,6-Diaminopimeloyl-D-Alanyl-D-Alanine:Undecaprenyl-Phosphate Phospho-N-Acetylmuramoyl-Pentapeptide-Transferase | Undecaprenylphosphate + UDP-N-acetylmuramoyl-L-alanyl-D-glutamyl-6-carboxy-L-lysyl-D-alanyl- D-alanine <=> UMP + Undecaprenyl-diphospho-N-acetylmuramoyl-L-alanyl-D-glutamyl-meso-2-6-diaminopimeloyl-D-alanyl-D-alanine | cytosol | 2.7.8.13 | cff:CFF8240_1359 | -
Udp-N-Acetyl-D-Glucosamine:Undecaprenyl-Diphospho-N-Acetylmuramoyl-L-Alanyl-Gamma-D-Glutamyl-Meso-2,6-Diaminopimeloyl-D-Alanyl-D-Alanine 4-Beta-N-Acetylglucosaminlytransferase | Undecaprenyl-diphospho-N-acetylmuramoyl-L-alanyl-D-glutamyl-meso-2-6-diaminopimeloyl-D-alanyl-D-alanine + UDP-N-acetylglucosamine <=> Undecaprenyl-diphospho-N-acetylmuramoyl--N-acetylglucosamine-L-ala-D-glu-meso-2-6-diaminopimeloyl-D-ala-D-ala + UDP | cytosol | 2.4.1.227 | camz:CVIC12175_0767 | -
Udp-N-Acetyl-D-Glucosamine:N-Acetyl-Alpha-D-Muramyl(Oyl-L-Ala-Gamma-D-Glu-L-Lys-D-Ala-D-Ala)-Diphosphoundecaprenol 4-Beta-N-Acetylglucosaminlytransferase | MurAc(oyl-L-Ala-D-gamma-Glu-L-Lys-D-Ala-D-Ala)-diphospho- undecaprenol + UDP-N-acetylglucosamine <=> Undecaprenyl-diphospho-N-acetylmuramoyl-(N-acetylglucosamine)-L-alanyl-gamma-D-glutamyl-L-lysyl-D-alanyl-D-alanine + UDP | cytosol | 2.4.1.227 | camz:CVIC12175_0767 | -
Udp-N-Acetylmuramoyl-L-Alanyl-D-Glutamyl-L-Lysine:Alanyl-D-Alanine Ligase (Adp-Forming) | UDP-N-acetylmuramoyl-L-alanyl-D-glutamyl-L-lysine + ATP + Ala-Ala <=> UDP-N-acetylmuramoyl-L-alanyl-D-glutamyl-L-lysyl-D-alanyl-D-alanine + ADP + Phosphate + H+ | cytosol | 6.3.2.10 | kim:G3T16_04170 or hmo:HM1_1592 or cff:CFF8240_0811 | -
UDP-N-acetylmuramoyl-L-alanyl-D-glutamate:L-lysine ligase | ATP + L-Lysine + UDP-N-acetylmuramoyl-L-alanyl-D-glutamate => UDP-N-acetylmuramoyl-L-alanyl-gamma-D-glutamyl-L-lysine + ADP + Phosphate + H+ | cytosol | 6.3.2.7 | - | -
UDP-N-acetylmuramoyl-L-alanyl-D-glutamyl-L-lysine:alanyl-D-alanine | ATP + Ala-Ala + UDP-N-acetylmuramoyl-L-alanyl-gamma-D-glutamyl-L-lysine => UDPMurAc(oyl-L-Ala-D-gamma-Glu-L-Lys-D-Ala-D-Ala) + ADP + Phosphate + H+ | cytosol | 6.3.2.10 | - | -

Genes: psed:DM292_00360, cff:CFF8240_1235, kim:G3T16_04170, hmo:HM1_1592, cff:CFF8240_0811, camz:CVIC12175_0767, cff:CFF8240_1359